# Predicted complex CDK17-CDK18-TTC29
Organism: Homo sapiens
Complex Portal accession: CPX-15560

Components:
1. CDK17 (Cyclin-dependent kinase 17, UniProt Q00537)
2. CDK18 (Cyclin-dependent kinase 18, UniProt Q07002)
3. TTC29 (Tetratricopeptide repeat protein 29, UniProt Q8NA56)

hu.MAP: huMAP3_06248.1
Evidence: machine learning method evidence used in automatic assertion (ECO:0008004)